MapMan bin: Cytoskeleton organisation > actin and tubulin folding > Prefoldin co-chaperone complex > component PFD2
Species: Fragaria vesca
Database: MapMan bin assignment (PLAZA 5.0)
Identifier: 20.3.2.2
Parent bin: Cytoskeleton organisation > actin and tubulin folding > Prefoldin co-chaperone complex

Genes assigned to this bin (1):
- FvH4_4g15650
